Transport in Cricetulus griseus
Subsystem of CHO metabolic network (mtsch/ina-project), a genome-scale metabolic model of Cricetulus griseus. It holds 270 reactions and 263 genes.
The model file names no subsystems; reactions are grouped by the subsystem or pathway that their identifiers have in BiGG, VMH, KEGG or MetaCyc, so a group may be only a fragment of its pathway.

reaction | equation | compartment | EC | gene rule | PMID
r_0173: Adp,atp Carrier Protein, Heart/Skeletal Muscle Isoform T1 | ADP [cytosol] + ATP [mitochondria] + Orthophosphate [cytosol] => H+ [mitochondria] + ADP [mitochondria] + ATP [cytosol] + Orthophosphate [mitochondria] | several | - | Slc25a4 | -
r_0196: Aldehyde Dehydrogenase 2, Mitochondrial | (S)-Methylmalonatesemialdehyde [cytosol] + NAD+ [mitochondria] + CoA [mitochondria] => Methylmalonyl-CoA,(R)-2-Methyl-3-oxoPROPCOA [cytosol] + NADH [mitochondria] | several | 1.2.1.3 | ahd5 | -
r_0333: Branched Chain Ketoacid Dehydrogenase E1, Alpha Polypeptide | (R)-2-Oxoisovalerate [cytosol] + CoA [cytosol] + NAD+ [mitochondria] => 2-Methylpropanoyl-CoA [cytosol] + CO2 [mitochondria] + NADH [mitochondria] | several | 1.2.4.4 | Bckdha | -
r_0125: Acetyl-Coenzyme A Dehydrogenase, Medium Chain | 2-Methylpropanoyl-CoA [cytosol] + FAD [mitochondria] <=> 2-Methylprop-2-enoyl-CoA [cytosol] + FADH [mitochondria] | several | 1.3.99.3 | Acadm | -
r_0126: Acetyl-Coenzyme A Dehydrogenase, Medium Chain | 3-Methylbutanoyl-CoA [cytosol] + FAD [mitochondria] <=> 2-Methylbut-2-enoyl-CoA,3-Methylcrotonyl-COA [cytosol] + FADH [mitochondria] | several | 1.3.99.3 | Acadm | -
r_0876: Methylcrotonoyl-Coenzyme A Carboxylase 1 (Alpha) And Methylcrotonoyl-Coenzyme A Carboxylase 1 (Beta) | 2-Methylbut-2-enoyl-CoA,3-Methylcrotonyl-COA [cytosol] + ATP [mitochondria] + CO2 [mitochondria] => 3-Methylglutaconyl-CoA [cytosol] + ADP [mitochondria] + Orthophosphate [mitochondria] | several | 6.4.1.4 | Mccc1 and Mccc2 | -
r_0334: Branched Chain Ketoacid Dehydrogenase E1, Alpha Polypeptide | 3-Methyl-2-oxobutanoate [cytosol] + CoA [cytosol] + NAD+ [mitochondria] => 3-Methylbutanoyl-CoA [cytosol] + CO2 [mitochondria] + NADH [mitochondria] | several | 1.2.4.4 | Bckdha | -
r_0369: CPPTRA | Coproporphyrinogen [cytosol] <=> Coproporphyrinogen [mitochondria] | several | - | cppTra | -
r_0375: CTPTRA1 | CTP [cytosol] <=> CTP [mitochondria] | several | - | ctpTra | -
r_0378: CTPTRA4 | H2O2 [cytosol] <=> H2O2 [mitochondria] | several | - | ctpTra | -
r_0456: Dihydrolipoamide Branched Chain Transacylase E2 | Histamine,1H-Imidazole-4-ethanamine [cytosol] + Acetyl-CoA [mitochondria] => 4-(beta-Acetylaminoethyl)imidazole [cytosol] + CoA [mitochondria] | several | 2.3.1.- | dbt | -
r_0457: Dihydrolipoamide Branched Chain Transacylase E2 | 4-Hydroxyphenylacetyl-CoA [cytosol] + Glycine [mitochondria] => 4-Hydroxyphenylacetylglycine [cytosol] + CoA [mitochondria] | several | 2.3.1.- | dbt | -
r_0464: Dihydroorotate Dehydrogenase | (S)-Dihydroorotate [cytosol] + Ubiquinone-9 [mitochondria] <=> Ubiquinol [mitochondria] + Orotate [cytosol] | several | 1.3.3.1 | Dhodh | -
r_0504: Enoyl Coenzyme A Hydratase, Short Chain, 1, Mitochondrial | (S)-Hydroxyhexanoyl-COA [mitochondria] + NAD+ [cytosol] <=> 3-Oxohexanoyl-COA [mitochondria] + NADH [mitochondria] | several | 1.1.1.35 | Ehhadh or Hadh or Hsd17b4 or Hsd17b10 | -
r_0530: FACTRA10 | Oxaloacetate [cytosol] <=> Oxaloacetate [mitochondria] + H+ [mitochondria] | several | - | facTra10 | -
r_0534: FACTRA14 | 2-Isopropylmalate [cytosol] <=> 2-Isopropylmalate [mitochondria] | several | - | facTra14 | -
r_0539: FACTRA21 | (R)-2-Oxoisovalerate [cytosol] <=> (R)-2-Oxoisovalerate [mitochondria] | several | - | facTra21 | -
r_0540: FACTRA22 | 3-Methyl-2-oxobutanoate [cytosol] <=> 3-Methyl-2-oxobutanoate [mitochondria] | several | - | facTra22 | -
r_0541: FACTRA23 | FAD [cytosol] + FMN [mitochondria] => FAD [mitochondria] + FMN [cytosol] | several | - | facTra23 | -
r_0543: FACTRA25 | Dethiobiotin [cytosol] <=> Dethiobiotin [mitochondria] | several | - | facTra25 | -
r_0544: FACTRA26 | (S)-3-Hydroxy-3-methylglutaryl-CoA [cytosol] <=> (S)-3-Hydroxy-3-methylglutaryl-CoA [mitochondria] | several | - | facTra26 | -
r_0545: FACTRA27 | (R)-Mevalonate [cytosol] <=> (R)-Mevalonate [mitochondria] | several | - | facTra27 | -
r_0546: FACTRA28 | Phosphatidate [cytosol] <=> Phosphatidate [mitochondria] | several | - | facTra28 | -
r_0547: FACTRA29 | Pantetheine-4-phosphate [cytosol] <=> Pantetheine-4-phosphate [mitochondria] | several | - | facTra29 | -
r_0549: FACTRA31 | 5-Phospho-alpha-D-ribose-1-diphosphate [cytosol] <=> 5-Phospho-alpha-D-ribose-1-diphosphate [mitochondria] | several | - | facTra31 | -
r_0550: FACTRA32 | Dihydrofolate [cytosol] <=> Dihydrofolate [mitochondria] | several | - | facTra32 | -
r_0551: FACTRA33 | Pyridine-2,3-dicarboxylate [cytosol] <=> Pyridine-2,3-dicarboxylate [mitochondria] | several | - | facTra33 | -
r_0552: FACTRA34 | OPP [cytosol] <=> OPP [mitochondria] | several | - | facTra34 | -
r_0554: FACTRA36 | S-Adenosyl-L-homocysteine [cytosol] <=> S-Adenosyl-L-homocysteine [mitochondria] | several | - | facTra36 | -
r_0556: FACTRA38 | 2-Oxoglutarate [mitochondria] + Oxaloglutarate [cytosol] <=> 2-Oxoglutarate [cytosol] + Oxaloglutarate [mitochondria] | several | - | facTra38 | -
r_0557: FACTRA39 | 2-Oxoglutarate [mitochondria] + Oxaloglutarate [cytosol] <=> 2-Oxoglutarate [cytosol] + Oxaloglutarate [mitochondria] | several | - | facTra39 | -
r_0887: Mitochondrial 2-Oxoglutarate/Malate Carrier Protein | 2-Oxoglutarate [mitochondria] + Malate [cytosol] <=> 2-Oxoglutarate [cytosol] + Malate [mitochondria] | several | - | Slc25a11 | -
r_0888: Mitochondrial 2-Oxoglutarate/Malate Carrier Protein | 2-Oxoglutarate [mitochondria] + Succinate [cytosol] <=> 2-Oxoglutarate [cytosol] + Succinate [mitochondria] | several | - | Slc25a11 | -
r_1282: CARTRA11 | Malate [extracellular] + 2-Oxoglutarate [cytosol] <=> Malate [cytosol] + 2-Oxoglutarate [extracellular] | several | - | carTra11 | -
r_0531: FACTRA11 | Citrate [cytosol] + Malate [mitochondria] <=> Citrate [mitochondria] + Malate [cytosol] | several | - | facTra11 | -
r_0559: FACTRA6 | Malate [cytosol] + Succinate [mitochondria] <=> Malate [mitochondria] + Succinate [cytosol] | several | - | facTra6 | -
r_0555: FACTRA37 | Succinate [cytosol] + Fumarate [mitochondria] => Succinate [mitochondria] + Fumarate [cytosol] | several | - | facTra37 | -
r_1329: OTRA11 | Fumarate [extracellular] + Hydrogen [extracellular] <=> Fumarate [cytosol] | several | - | otrA11 | -
r_1157: Solute Carrier Family 13 (Sodium/Sulphate Symporters), Member 1 | Succinate [mitochondria] <=> Succinate [cytosol] | several | - | Slc13a1 | -
r_0561: FACTRA8 | Succinate [cytosol] + Orthophosphate [mitochondria] => Succinate [mitochondria] + Orthophosphate [cytosol] | several | - | facTra8 | -
r_1162: Solute Carrier Family 25 (Mitochondrial Carrier | Succinate [mitochondria] + Sulfate [cytosol] <=> Succinate [cytosol] + Sulfate [mitochondria] | several | - | Slc25a10 | -
r_1325: MBPTRA4 | Succinate [extracellular] + Hydrogen [extracellular] <=> Succinate [cytosol] | several | - | mbpTra4 | -
r_1160: Solute Carrier Family 25 (Mitochondrial Carrier | Malate [mitochondria] + Sulfate [cytosol] <=> Malate [cytosol] + Sulfate [mitochondria] | several | - | Slc25a10 | -
r_0560: FACTRA7 | Malate [cytosol] + Orthophosphate [mitochondria] <=> Malate [mitochondria] + Orthophosphate [cytosol] | several | - | facTra7 | -
r_1156: Solute Carrier Family 13 (Sodium-Dependent Dicarboxylate Transporter), Member 3 | Malate [mitochondria] <=> Malate [cytosol] | several | - | Slc13a3 | -
r_1281: CARTRA10 | Malate [extracellular] + Hydrogen [extracellular] <=> Malate [cytosol] | several | - | carTra10 | -
r_1161: Solute Carrier Family 25 (Mitochondrial Carrier | Malonate [mitochondria] + Sulfate [cytosol] <=> Malonate [cytosol] + Sulfate [mitochondria] | several | - | Slc25a10 | -
r_0562: FACTRA9 | Malonate [cytosol] + Orthophosphate [mitochondria] <=> Malonate [mitochondria] + Orthophosphate [cytosol] | several | - | facTra9 | -
r_0532: FACTRA12 | Citrate [cytosol] + Phosphoenolpyruvate [mitochondria] <=> Citrate [mitochondria] + Phosphoenolpyruvate [cytosol] | several | - | facTra12 | -
r_0533: FACTRA13 | Citrate [cytosol] + Isocitrate [mitochondria] <=> Citrate [mitochondria] + Isocitrate [cytosol] | several | - | facTra13 | -
r_1155: Solute Carrier Family 13 (Sodium-Dependent Dicarboxylate Transporter), Member 2 | Citrate [mitochondria] <=> Citrate [cytosol] | several | - | Slc13a2 | -
r_1328: OTRA10 | Citrate [extracellular] + Hydrogen [extracellular] <=> Citrate [cytosol] | several | - | otrA10 | -
r_1335: OTRA17 | 2-Oxoglutarate [extracellular] + Hydrogen [extracellular] <=> 2-Oxoglutarate [cytosol] | several | - | otrA17 | -
r_0709: Glycine C-Acetyltransferase (2-Amino-3-Ketobutyrate-Coenzyme A Ligase) | Acetyl-CoA [mitochondria] + Glycine [mitochondria] <=> CoA [mitochondria] + AcetylAdenylate [cytosol] | several | 2.3.1.29 | Gcat | -
r_0790: Hydroxysteroid (17-Beta) Dehydrogenase 10 | (S)-3-Hydroxyisobutyryl-CoA,(S)-3-Hydroxybutanoyl-CoA [cytosol] + NAD+ [mitochondria] <=> Acetoacetyl-CoA [cytosol] + NADH [mitochondria] | several | 1.1.1.35 | Ehhadh or Hadh or Hsd17b4 or Hsd17b10 | -
r_0826: L-3-Hydroxyacyl-Coenzyme A Dehydrogenase, Short Chain | (S)-3-Hydroxy-2-methyl-CoA,(2S,3S)-3-Hydroxy-2-methylbutanoyl-COA [cytosol] + NAD+ [mitochondria] <=> a-Methylacetoacetyl-CoA [cytosol] + NADH [mitochondria] | several | 1.1.1.35 | Ehhadh or Hadh or Hsd17b4 or Hsd17b10 | -
r_0849: L-Threonine Dehydrogenase | L-Threonine [mitochondria] + NAD+ [mitochondria] => AcetylAdenylate [cytosol] + NADH [mitochondria] | several | 1.1.1.103 | tdh | -
r_0895: MITTRA1 | Oxygen [cytosol] <=> Oxygen [mitochondria] | several | - | mitTra1 | -
r_0896: MITTRA10 | 3-Isopropylmalate [mitochondria] <=> 3-Isopropylmalate [cytosol] | several | - | mitTra10 | -
r_0897: MITTRA11 | 3-Carboxy-4-methyl-2-oxopentanoate [mitochondria] <=> 3-Carboxy-4-methyl-2-oxopentanoate; 4-Methyl-2-oxopentanoate [cytosol] | several | - | mitTra11 | -
r_0332: Branched Chain Ketoacid Dehydrogenase E1, Alpha Polypeptide | 3-Carboxy-4-methyl-2-oxopentanoate; 4-Methyl-2-oxopentanoate [cytosol] + CoA [cytosol] + NAD+ [mitochondria] => 3-Methylbutanoyl-CoA [cytosol] + CO2 [mitochondria] + NADH [mitochondria] | several | 1.2.4.4 | Bckdha | -
r_0898: MITTRA12 | L-Proline [mitochondria] <=> L-Proline [cytosol] | several | - | mitTra12 | -
r_1391: PROOUT | L-Proline [cytosol] => Proline [extracellular] + Hydrogen [extracellular] | several | - | proOut | -
r_1392: PROXT | Proline [extracellular] + Hydrogen [extracellular] => L-Proline [cytosol] | several | - | proXt | -
r_0486: Ectonucleoside Triphosphate Diphosphohydrolase 2 | ADP [cytosol] + Orthophosphate [cytosol] + 3 Hydrogen [extracellular] => ATP [cytosol] | several | 3.6.1.3 | Entpd2 | -
r_1270: AATRA20 | S-Methylmethionine [extracellular] + Hydrogen [extracellular] => S-Methylmethionine [cytosol] | several | - | aatRa20 | - Closed in the default model.
r_1273: ALAXT | Alanine [extracellular] + Hydrogen [extracellular] => L-Alanine [cytosol] | several | - | alaXt | -
r_1272: ALAOUT | L-Alanine [cytosol] => Alanine [extracellular] + Hydrogen [extracellular] | several | - | alaOut | -
r_1276: ARGXT | Arginine [extracellular] + Hydrogen [extracellular] => L-Arginine [cytosol] | several | - | argXt | -
r_0376: CTPTRA2 | L-Arginine [cytosol] <=> L-Arginine [mitochondria] | several | - | ctpTra | -
r_1275: ARGOUT | L-Arginine [cytosol] => Arginine [extracellular] + Hydrogen [extracellular] | several | - | argOut | -
r_1278: ASNXT | Asparagine [extracellular] + Hydrogen [extracellular] => L-Asparagine [cytosol] | several | - | asnXt | -
r_1277: ASNOUT | L-Asparagine [cytosol] => Asparagine [extracellular] + Hydrogen [extracellular] | several | - | asnOut | -
r_1280: ASPXT | Aspartate [extracellular] + Hydrogen [extracellular] => L-Aspartate [cytosol] | several | - | aspXt | -
r_1154: Solute Carrier Family 1, Member 6 | L-Aspartate [mitochondria] + L-Glutamate [cytosol] <=> L-Aspartate [cytosol] + Glutamate [mitochondria] | several | - | eaaT4 | -
r_1279: ASPOUT | L-Aspartate [cytosol] => Aspartate [extracellular] + Hydrogen [extracellular] | several | - | aspOut | -
r_1286: CARTRA15 | Fucose [extracellular] + Hydrogen [extracellular] <=> beta-D-Fucose [cytosol] | several | - | carTra15 | -
r_1287: CARTRA16 | Galactitol [extracellular] + Hydrogen [extracellular] => GLTL [cytosol] | several | - | carTra16 | - Closed in the default model.
r_1288: CARTRA17 | L-Glucitol [extracellular] + Hydrogen [extracellular] => L-Glucitol [cytosol] | several | - | carTra17 | - Closed in the default model.
r_1289: CARTRA18 | Glucosamine [extracellular] + Hydrogen [extracellular] <=> Glucosamine [cytosol] | several | - | carTra18 | -
r_1291: CARTRA2 | Galactose [extracellular] + Hydrogen [extracellular] => D-Galactose [cytosol] | several | - | carTra2 | - Closed in the default model.
r_1292: CARTRA21 | D-Mannitol [extracellular] + Hydrogen [extracellular] => D-Mannitol [cytosol] | several | - | carTra21 | - Closed in the default model.
r_1293: CARTRA22 | Melibiose [extracellular] + Hydrogen [extracellular] => Melibiose [cytosol] | several | - | carTra22 | - Closed in the default model.
r_1294: CARTRA23 | N-Acetylglucosamine [extracellular] + Hydrogen [extracellular] => N-Acetylglucosamine [cytosol] | several | - | carTra23 | - Closed in the default model.
r_1295: CARTRA24 | D-Rhamnose [extracellular] + Hydrogen [extracellular] => D-Rhamnose [cytosol] | several | - | carTra24 | - Closed in the default model.
r_1296: CARTRA25 | Ribose [extracellular] + Hydrogen [extracellular] => D-Ribose [cytosol] | several | - | carTra25 | - Closed in the default model.
r_1297: CARTRA26 | Trehalose [extracellular] + Hydrogen [extracellular] => alpha,alpha-Trehalose [cytosol] | several | - | carTra26 | - Closed in the default model.
r_1299: CARTRA4 | Fructose [extracellular] + Hydrogen [extracellular] => D-Fructose [cytosol] | several | - | carTra4 | - Closed in the default model.
r_1300: CARTRA5 | Mannose [extracellular] + Hydrogen [extracellular] => alpha-D-Mannose [cytosol] | several | - | carTra5 | - Closed in the default model.
r_1301: CARTRA7 | Maltose [extracellular] + Hydrogen [extracellular] => Maltose [cytosol] | several | - | carTra7 | - Closed in the default model.
r_1303: CARTRA9 | Sucrose [extracellular] + Hydrogen [extracellular] => Sucrose [cytosol] | several | - | carTra9 | -
r_1305: CYSXT | Cystine [extracellular] + Hydrogen [extracellular] => L-Cysteine [cytosol] | several | - | cysXt | -
r_1304: CYSOUT | L-Cysteine [cytosol] => Cystine [extracellular] + Hydrogen [extracellular] | several | - | cysOut | -
r_1309: GLNXT | Glutamine [extracellular] + Hydrogen [extracellular] => L-Glutamine [cytosol] | several | - | glnXt | -
r_1308: GLNOUT | L-Glutamine [cytosol] => Glutamine [extracellular] + Hydrogen [extracellular] | several | - | glnOut | -
r_1311: GLUXT | Glutamate [extracellular] + Hydrogen [extracellular] => L-Glutamate [cytosol] | several | - | gluXt | -
r_0537: FACTRA17 | L-Glutamate [cytosol] <=> Glutamate [mitochondria] + H+ [mitochondria] | several | - | facTra17 | -
r_0538: FACTRA18 | L-Glutamate [cytosol] + HO- [mitochondria] => Glutamate [mitochondria] | several | - | facTra18 | -
r_1310: GLUOUT | L-Glutamate [cytosol] => Glutamate [extracellular] + Hydrogen [extracellular] | several | - | gluOut | -
r_1313: GLYXT | Glycine [extracellular] + Hydrogen [extracellular] => Glycine [cytosol] | several | - | glyXt | - Closed in the default model.
r_0929: MITTRA9 | Glycine [mitochondria] <=> Glycine [cytosol] | several | - | mitTra9 | -
r_1312: GLYOUT | Glycine [cytosol] => Glycine [extracellular] + Hydrogen [extracellular] | several | - | glyOut | -
r_1315: HISXT | Histidine [extracellular] + Hydrogen [extracellular] => L-Histidine [cytosol] | several | - | hisXt | -
r_1314: HISOUT | L-Histidine [cytosol] => Histidine [extracellular] + Hydrogen [extracellular] | several | - | hisOut | -
r_1317: ILEXT | Isoleucine [extracellular] + Hydrogen [extracellular] => L-Isoleucine [cytosol] | several | - | ileXt | -
r_1316: ILEOUT | L-Isoleucine [cytosol] => Isoleucine [extracellular] + Hydrogen [extracellular] | several | - | ileOut | -
r_1319: LEUXT | Leucine [extracellular] + Hydrogen [extracellular] => L-Leucine [cytosol] | several | - | leuXt | -
r_1318: LEUOUT | L-Leucine [cytosol] => Leucine [extracellular] + Hydrogen [extracellular] | several | - | leuOut | -
r_1321: LYSXT | Lysine [extracellular] + Hydrogen [extracellular] => L-Lysine [cytosol] | several | - | lysXt | -
r_0558: FACTRA40 | L-Lysine [cytosol] <=> L-Lysine [mitochondria] | several | - | facTra40 | -
r_0458: Dihydrolipoamide Branched Chain Transacylase E2 | L-Lysine [mitochondria] + Acetyl-CoA [mitochondria] <=> N6-Acetyl-Lysine [cytosol] + CoA [mitochondria] | several | 2.3.1.- | dbt | -
r_1136: Saccharopine Dehydrogenase (Nad+, L-Lysine Forming) | L-Lysine [mitochondria] + 2-Oxoglutarate [mitochondria] + NADH [mitochondria] => N6-(L-1,3-Dicarboxypropyl)-L-lysine [cytosol] + NAD+ [mitochondria] | several | 1.5.1.8 | Aass | -
r_1135: Saccharopine Dehydrogenase (Nad+, L-Glutamate Forming). | N6-(L-1,3-Dicarboxypropyl)-L-lysine [cytosol] + NAD+ [mitochondria] => Glutamate [mitochondria] + L-2-Aminoadipate-6-semialdehyde [cytosol] + NADH [mitochondria] | several | 1.5.1.9 | Aass | -
r_0823: L-2-Aminoadipate-6-Semialdehyde:Nadp+ 6-Oxidoreductase | L-2-Aminoadipate-6-semialdehyde [cytosol] + NADP+ [mitochondria] => L-2-Aminoadipate [cytosol] + NADPH [mitochondria] | several | 1.2.1.31 | Aasdh | -
r_0026: 2-Aminoadipate Transaminase | L-2-Aminoadipate [cytosol] + 2-Oxoglutarate [mitochondria] => 2-Oxoadipate [cytosol] + Glutamate [mitochondria] | several | 2.6.1.39 | Aadat | -
r_0462: Dihydrolipoamide S-Succinyltransferase | 2-Oxoadipate [cytosol] + CoA [mitochondria] + NAD+ [mitochondria] => glutaryl-CoA [mitochondria] + CO2 [mitochondria] + NADH [mitochondria] | several | 1.2.4.2, 2.3.1.61 | dlaSt or Ogdh | -
r_1320: LYSOUT | L-Lysine [cytosol] => Lysine [extracellular] + Hydrogen [extracellular] | several | - | lysOut | -
r_1322: MBPTRA1 | Acetate [extracellular] + Hydrogen [extracellular] <=> Acetate [cytosol] | several | - | mbpTra1 | -
r_0900: MITTRA14 | Acetate [mitochondria] <=> Acetate [cytosol] | several | - | mitTra14 | -
r_1327: METXT | Methionine [extracellular] + Hydrogen [extracellular] => L-Methionine [cytosol] | several | - | metXt | -
r_1326: METOUT | L-Methionine [cytosol] => Methionine [extracellular] + Hydrogen [extracellular] | several | - | metOut | -
r_1336: OTRA18 | Nicotinate [extracellular] <=> Sodium [cytosol] + Hydrogen [extracellular] | several | - | otrA18 | -
r_1339: OTRA27 | Thiamin [extracellular] + Hydrogen [extracellular] => Thiamin [cytosol] | several | - | otrA27 | - Closed in the default model.
r_1345: OTRA35 | Thymidine [extracellular] <=> Thymine [cytosol] + Hydrogen [extracellular] | several | - | otrA35 | -
r_1347: OTRA37 | BT [extracellular] + Hydrogen [extracellular] <=> BT [cytosol] | several | - | otrA37 | -
r_1348: OTRA38 | 8-Amino-7-oxononanoate [extracellular] + Hydrogen [extracellular] <=> 8-Amino-7-oxononanoate [cytosol] | several | - | otrA38 | -
r_1349: OTRA39 | 7,8-Diaminononanoate [extracellular] + Hydrogen [extracellular] <=> 7,8-Diaminononanoate [cytosol] | several | - | otrA39 | -
r_1355: OTRA5 | Potassium [extracellular] + Hydrogen [extracellular] <=> Potassium [cytosol] | several | - | otrA5 | -
r_1357: PHEXT | Phenylalanine [extracellular] + Hydrogen [extracellular] => L-Phenylalanine [cytosol] | several | - | pheXt | -
r_0377: CTPTRA3 | L-Phenylalanine [cytosol] <=> L-Phenylalanine [mitochondria] | several | - | ctpTra | -
r_1356: PHEOUT | L-Phenylalanine [cytosol] => Phenylalanine [extracellular] + Hydrogen [extracellular] | several | - | pheOut | -
r_1358: PMTRA1 | S-Adenosyl-L-methionine [extracellular] + Hydrogen [extracellular] => S-Adenosyl-L-methionine [cytosol] | several | - | pmtrA1 | - Closed in the default model.
r_0553: FACTRA35 | S-Adenosyl-L-methionine [cytosol] <=> S-Adenosyl-L-methionine [mitochondria] | several | - | facTra35 | -
r_1359: PMTRA11 | Spermidine [extracellular] + Hydrogen [extracellular] => Spermidine [cytosol] | several | - | pmtrA11 | - Closed in the default model.
r_1360: PMTRA12 | Dipeptide [extracellular] + Hydrogen [extracellular] => Dipeptide [cytosol] | several | - | pmtrA12 | - Closed in the default model.
r_1361: PMTRA13 | Oligopeptides [extracellular] + Hydrogen [extracellular] => Oligopeptide [cytosol] | several | - | pmtrA13 | - Closed in the default model.
r_1362: PMTRA14 | Peptide [extracellular] + Hydrogen [extracellular] => Peptide [cytosol] | several | - | pmtrA14 | - Closed in the default model.
r_1363: PMTRA15 | Uracil [extracellular] + Hydrogen [extracellular] => Uracil [cytosol] | several | - | pmtrA15 | - Closed in the default model.
r_1364: PMTRA16 | NMN [extracellular] + Hydrogen [extracellular] => NMN [cytosol] | several | - | pmtrA16 | - Closed in the default model.
r_1365: PMTRA17 | Cytosine [extracellular] + Hydrogen [extracellular] => Cytosine [cytosol] | several | - | pmtrA17 | - Closed in the default model.
r_1366: PMTRA18 | Adenine [extracellular] + Hydrogen [extracellular] => Adenine [cytosol] | several | - | pmtrA18 | - Closed in the default model.
r_0548: FACTRA30 | Adenine [cytosol] <=> Adenine [mitochondria] | several | - | facTra30 | -
r_1367: PMTRA19 | Guanine [extracellular] + Hydrogen [extracellular] <=> Guanine [cytosol] | several | - | pmtrA19 | -
r_1368: PMTRA2 | 4-Aminobutanoate [extracellular] + Hydrogen [extracellular] => 4-Aminobutanoate [cytosol] | several | - | pmtrA2 | - Closed in the default model.
r_1369: PMTRA29 | Adenosine [extracellular] + Hydrogen [extracellular] => Adenosine [cytosol] | several | - | pmtrA29 | - Closed in the default model.
r_1370: PMTRA30 | Guanosine [extracellular] + Hydrogen [extracellular] => Guanosine [cytosol] | several | - | pmtrA30 | - Closed in the default model.
r_1371: PMTRA31 | Uridine [extracellular] + Hydrogen [extracellular] => Uridine [cytosol] | several | - | pmtrA31 | - Closed in the default model.
r_1372: PMTRA32 | Cytidine [extracellular] + Hydrogen [extracellular] => Cytidine [cytosol] | several | - | pmtrA32 | - Closed in the default model.
r_1373: PMTRA33 | Inosine [extracellular] + Hydrogen [extracellular] => Inosine [cytosol] | several | - | pmtrA33 | - Closed in the default model.
r_1374: PMTRA34 | Xanthosine [extracellular] + Hydrogen [extracellular] => Xanthosine [cytosol] | several | - | pmtrA34 | - Closed in the default model.
r_1375: PMTRA35 | Thymidine [extracellular] + Hydrogen [extracellular] => Thymidine [cytosol] | several | - | pmtrA35 | - Closed in the default model.
r_1376: PMTRA36 | Deoxyinosine [extracellular] + Hydrogen [extracellular] => Deoxyinosine [cytosol] | several | - | pmtrA36 | - Closed in the default model.
r_1377: PMTRA37 | Deoxyguanosine [extracellular] + Hydrogen [extracellular] => Deoxyguanosine [cytosol] | several | - | pmtrA37 | - Closed in the default model.
r_1378: PMTRA38 | Deoxyadenosine [extracellular] + Hydrogen [extracellular] => Deoxyadenosine [cytosol] | several | - | pmtrA38 | - Closed in the default model.
r_1379: PMTRA39 | Deoxycytidine [extracellular] + Hydrogen [extracellular] => Deoxycytidine [cytosol] | several | - | pmtrA39 | - Closed in the default model.
r_1381: PMTRA40 | Deoxyuridine [extracellular] + Hydrogen [extracellular] => Deoxyuridine [cytosol] | several | - | pmtrA40 | - Closed in the default model.
r_1382: PMTRA41 | Adenosine [extracellular] + Hydrogen [extracellular] => Adenosine [cytosol] | several | - | pmtrA41 | - Closed in the default model.
r_1383: PMTRA48 | Adenosine [extracellular] + Hydrogen [extracellular] => Adenosine [cytosol] | several | - | pmtrA48 | - Closed in the default model.
r_1384: PMTRA5 | Choline [extracellular] + Hydrogen [extracellular] => L-Methionine [cytosol] | several | - | pmtrA5 | - Closed in the default model.
r_1385: PMTRA51 | Cytidine [extracellular] + Hydrogen [extracellular] => Cytidine [cytosol] | several | - | pmtrA51 | - Closed in the default model.
r_1386: PMTRA55 | Deoxyguanosine [extracellular] + Hydrogen [extracellular] => Deoxyguanosine [cytosol] | several | - | pmtrA55 | - Closed in the default model.
r_1387: PMTRA6 | Biotin [extracellular] + Hydrogen [extracellular] => Biotin [cytosol] | several | - | pmtrA6 | - Closed in the default model.
r_1389: PMTRA7 | 5-Aminolevulinate [extracellular] + Hydrogen [extracellular] => 5-Aminolevulinate [cytosol] | several | - | pmtrA7 | - Closed in the default model.
r_1390: PMTRA8 | Ornithine [extracellular] + Hydrogen [extracellular] <=> L-Ornithine [cytosol] | several | - | pmtrA8 | -
r_1163: Solute Carrier Family 25 (Mitochondrial Carrier | L-Ornithine [cytosol] + H+ [mitochondria] => L-Ornithine [mitochondria] | several | - | Slc25a15 | -
r_1510: Ornithine Citrulline Antiport | L-Ornithine [mitochondria] + L-Citrulline [cytosol] <=> L-Ornithine [cytosol] + L-Citrulline [mitochondria] | several | - | - | -
r_1393: Renal Sodium-Dependent Phosphate Transport Protein 1 | Orthophosphate [extracellular] + Hydrogen [extracellular] <=> Orthophosphate [cytosol] | several | - | npt1 | -
r_1394: RIBFLAVXT | Riboflavin [extracellular] + Hydrogen [extracellular] => Riboflavin [cytosol] | several | - | ribFlavxt | - Closed in the default model.
r_0542: FACTRA24 | Riboflavin [cytosol] <=> Riboflavin [mitochondria] | several | - | facTra24 | -
r_1396: SERXT | Serine [extracellular] + Hydrogen [extracellular] => L-Serine [cytosol] | several | - | serXt | -
r_0928: MITTRA8 | L-Serine [mitochondria] <=> L-Serine [cytosol] | several | - | mitTra8 | -
r_1395: SEROUT | L-Serine [cytosol] => Serine [extracellular] + Hydrogen [extracellular] | several | - | serOut | -
r_1398: Solute Carrier Family 16 (Monocarboxylic Acid Transporters), Member 1 | Pyruvate [extracellular] + Hydrogen [extracellular] <=> Pyruvate [cytosol] | several | - | Slc16a1 | -
r_0536: FACTRA16 | Pyruvate [cytosol] <=> Pyruvate [mitochondria] + H+ [mitochondria] | several | - | facTra16 | -
r_1105: Pyruvate Dehydrogenase E1 Alpha 1 | 2 Pyruvate [mitochondria] + Thiamindiphosphate [cytosol] => 2-(alpha-Hydroxyethyl)thiamine-diphosphate [cytosol] + CO2 [cytosol] | several | 1.2.4.1 | Pdha1 | -
r_1399: Solute Carrier Family 16 (Monocarboxylic Acid Transporters), Member 1 | Lactate [extracellular] + Hydrogen [extracellular] <=> (R)-Lactate [cytosol] | several | - | Slc16a1 | -
r_0535: FACTRA15 | (R)-Lactate [cytosol] <=> (R)-Lactate [mitochondria] + H+ [mitochondria] | several | - | facTra15 | -
r_1404: THRXT | Threonine [extracellular] + Hydrogen [extracellular] => L-Threonine [cytosol] | several | - | thrXt | -
r_0907: MITTRA20 | L-Threonine [mitochondria] <=> L-Threonine [cytosol] | several | - | mitTra20 | -
r_1403: THROUT | L-Threonine [cytosol] => Threonine [extracellular] + Hydrogen [extracellular] | several | - | thrOut | -
r_1407: TRPXT | Tryptopan [extracellular] + Hydrogen [extracellular] => L-Tryptophan [cytosol] | several | - | trpXt | -
r_1406: TRPOUT | L-Tryptophan [cytosol] => Tryptopan [extracellular] + Hydrogen [extracellular] | several | - | trpOut | -
r_1409: TYRXT | Tyrosine [extracellular] + Hydrogen [extracellular] => L-Tyrosine [cytosol] | several | - | tyrXt | -
r_1408: TYROUT | L-Tyrosine [cytosol] => Tyrosine [extracellular] + Hydrogen [extracellular] | several | - | tyrOut | -
r_1411: Urea Transporter, Erythrocyte | Urea [extracellular] + 2 Hydrogen [extracellular] <=> Urea [cytosol] | several | - | slc14a1 | -
r_1410: Urea Transporter | Urea [cytosol] => Urea [extracellular] + 2 Hydrogen [extracellular] | several | - | slc14a2 | -
r_1413: VALXT | Valine [extracellular] + Hydrogen [extracellular] => L-Valine [cytosol] | several | - | valXt | -
r_1412: VALOUT | L-Valine [cytosol] => Valine [extracellular] + Hydrogen [extracellular] | several | - | valOut | -
r_1471: HPG11 | Putrescine [extracellular] + Hydrogen [extracellular] => Putrescine [cytosol] | several | - | - | - Closed in the default model.
r_1472: HPG12 | Hypoxanthine [extracellular] + Hydrogen [extracellular] <=> Hypoxanthine [cytosol] | several | - | - | -
r_1474: HPG13 | NADP+ [cytosol] + NADH [cytosol] + 2 Hydrogen [extracellular] => NADPH [cytosol] + NAD+ [cytosol] | several | - | - | -
r_1476: HPG15 | Pantothenate [extracellular] + Hydrogen [extracellular] <=> (R)-Pantothenate [cytosol] | several | - | - | -
r_0899: MITTRA13 | CMP [mitochondria] <=> CMP [cytosol] | several | - | mitTra13 | -
r_0901: MITTRA15 | O-Acetylcarnitine [cytosol] => O-Acetylcarnitine [mitochondria] | several | - | mitTra15 | -
r_1159: Solute Carrier Family 25 (Mitochondrial Carnitine/Acylcarnitine Translocase), Member 20 | Carnitine [mitochondria] + O-Acetylcarnitine [cytosol] <=> Carnitine [cytosol] + O-Acetylcarnitine [mitochondria] | several | - | Slc25a20 | -
r_1158: Solute Carrier Family 25 (Mitochondrial Carnitine/Acylcarnitine Translocase), Member 20 | Carnitine [mitochondria] + Acylcarnitine [cytosol] <=> Carnitine [cytosol] + Acylcarnitine [mitochondria] | several | - | Slc25a20 | -
r_1380: PMTRA4 | Carnitine [extracellular] <=> Carnitine [cytosol] | several | - | pmtrA4 | -
r_0902: MITTRA16 | Carnitine [mitochondria] => Carnitine [cytosol] | several | - | mitTra16 | -
r_0903: MITTRA17 | 2-Acetolactate [cytosol] <=> 2-Acetolactate [mitochondria] | several | - | mitTra17 | -
r_0904: MITTRA18 | Acetoacetate [cytosol] <=> Acetoacetate [mitochondria] | several | - | mitTra18 | -
r_0905: MITTRA19 | Sulfate [cytosol] => Sulfate [mitochondria] + H+ [mitochondria] | several | - | mitTra19 | -
r_0906: MITTRA2 | CO2 [cytosol] <=> CO2 [mitochondria] | several | - | mitTra2 | -
r_0908: MITTRA21 | 2-Oxoadipate [mitochondria] => 2-Oxoadipate [cytosol] | several | - | mitTra21 | -
r_0909: MITTRA22 | Glyceronephosphate [mitochondria] => Glyceronephosphate [cytosol] | several | - | mitTra22 | -
r_0910: MITTRA23 | sn-Glycerol-3-phosphate [cytosol] => sn-Glycerol-3-phosphate [mitochondria] | several | - | mitTra23 | -
r_0911: MITTRA24 | Butyryl-[acp] [cytosol] <=> Butyryl-[acp] [mitochondria] | several | - | mitTra24 | -
r_0912: MITTRA25 | Hexanoyl-[acp] [cytosol] <=> Hexanoyl-[acp] [mitochondria] | several | - | mitTra25 | -
r_0913: MITTRA26 | Octanoyl-[acp] [cytosol] <=> Octanoyl-[acp] [mitochondria] | several | - | mitTra26 | -
r_0914: MITTRA27 | Decanoyl-[acp] [cytosol] <=> Decanoyl-[acp] [mitochondria] | several | - | mitTra27 | -
r_0915: MITTRA28 | Dodecanoyl-[acyl-carrier-protein] [cytosol] <=> Dodecanoyl-[acyl-carrier-protein] [mitochondria] | several | - | mitTra28 | -
r_0916: MITTRA29 | Myristoyl-[acyl-carrier-protein] [cytosol] <=> Myristoyl-[acyl-carrier-protein] [mitochondria] | several | - | mitTra29 | -
r_0918: MITTRA30 | Tetradecenoyl-[acyl-carrier-protein] [cytosol] <=> Tetradecenoyl-[acyl-carrier-protein] [mitochondria] | several | - | mitTra30 | -
r_0919: MITTRA31 | Hexadecanoyl-[acp] [cytosol] <=> Hexadecanoyl-[acp] [mitochondria] | several | - | mitTra31 | -
r_0920: MITTRA32 | Palmitoyl-[acyl-carrier-protein] [cytosol] <=> Palmitoyl-[acyl-carrier-protein] [mitochondria] | several | - | mitTra32 | -
r_0921: MITTRA33 | Stearoyl-[acyl-carrier-protein] [cytosol] <=> Stearoyl-[acyl-carrier-protein] [mitochondria] | several | - | mitTra33 | -
r_0922: MITTRA34 | Oleoyl-[acyl-carrier-protein] [cytosol] <=> Oleoyl-[acyl-carrier-protein] [mitochondria] | several | - | mitTra34 | -
r_0923: MITTRA35 | Acetyl-[acyl-carrier-protein] [cytosol] <=> Acyl-[acyl-carrier-protein] [mitochondria] | several | - | mitTra35 | -
r_0924: MITTRA4 | NH3 [cytosol] <=> NH3 [mitochondria] | several | - | mitTra4 | -
r_0926: MITTRA6 | Tetrahydrofolate [mitochondria] <=> Tetrahydrofolate [cytosol] | several | - | mitTra6 | -
r_0927: MITTRA7 | 5,10-Methylenetetrahydrofolate [mitochondria] <=> 5,10-Methylenetetrahydrofolate [cytosol] | several | - | mitTra7 | -
r_1021: Phosphate Carrier Protein, Mitochondrial [Precursor] | Orthophosphate [cytosol] <=> Orthophosphate [mitochondria] + H+ [mitochondria] | several | - | Slc25a3 | -
r_1022: Phosphate Carrier Protein, Mitochondrial [Precursor] | Orthophosphate [cytosol] + HO- [mitochondria] <=> Orthophosphate [mitochondria] | several | - | Slc25a3 | -
r_1081: Protoporphyrinogen Oxidase | Oxygen [cytosol] + Protoporphyrinogen-IX [mitochondria] => Protoporphyrin [mitochondria] + H2O2 [mitochondria] | several | 1.3.3.4 | Ppox | -
r_1262: Vacuolar atp Synthase Subunit S1 [Precursor] | ATP [cytosol] => ADP [cytosol] + Orthophosphate [cytosol] + Hydrogen [extracellular] | several | 3.6.3.14 | (ATP6 and ATP8 and atp5b and atp5d and atp5e and atp5h and atp5j and atp5k and atp5l and atp5o and atp5a1 and atp5c1 and atp5f1 and atp5g1 and Atp6ap1) or (ATP6 and ATP8 and atp5b and atp5d and atp5e and atp5h and atp5j and atp5k and atp5l and atp5o and atp5a1 and atp5c1 and atp5f1 and atp5g3 and Atp6ap1) or (ATP6 and ATP8 and atp5b and atp5d and atp5e and atp5h and atp5j and atp5k and atp5l and atp5o and atp5a1 and atp5c1 and atp5f1 and atp5g2 and atp5j2 and Atp6ap1) | -
r_1271: ACLTRA | Ethanolamine [extracellular] => Ethanolamine [cytosol] | several | - | aclTra | - Closed in the default model.
r_1274: Ammonia Transporter | Ammonia [extracellular] <=> NH3 [cytosol] | several | - | Rhbg | -
r_1283: CARTRA12 | Methyl-D-glucoside [extracellular] <=> Methyl-D-glucoside [cytosol] | several | - | carTra12 | -
r_1284: CARTRA13 | Sorbitol [extracellular] <=> Sorbose [cytosol] | several | - | carTra13 | -
r_1285: CARTRA14 | Arabinose [extracellular] <=> D-Arabinose [cytosol] | several | - | carTra14 | -
r_1290: CARTRA19 | Glycerol [extracellular] <=> Glycerol [cytosol] | several | - | carTra19 | -
r_1298: CARTRA28 | Xylose [extracellular] <=> D-Xylose [cytosol] | several | - | carTra28 | -
r_1306: Folate Transporter 1 | Folate [extracellular] => Folate [cytosol] | several | - | Slc19a1 | -
r_0610: Folate Transporter/Carrier | Folate [cytosol] <=> Folate [mitochondria] | several | - | mft | -
r_1307: GLCXT | Glucose [extracellular] => alpha-D-Glucose [cytosol] | several | - | glcXt | -
r_1323: MBPTRA2 | Formate [extracellular] <=> Formate [cytosol] | several | - | mbpTra2 | -
r_0613: Formate Transport | Formate [cytosol] <=> Formate [mitochondria] | several | - | Slc26a6 | -
r_1324: MBPTRA3 | Ethanol [extracellular] <=> Ethanol [cytosol] | several | - | mbpTra3 | -
r_0917: MITTRA3 | Ethanol [cytosol] <=> Ethanol [mitochondria] | several | - | mitTra3 | -
r_1330: OTRA12 | Myristicacid [extracellular] => Myristicacid [cytosol] | several | - | otrA12 | - Closed in the default model.
r_1331: OTRA13 | Hexadecanoate [extracellular] => Palmitate [cytosol] | several | - | otrA13 | - Closed in the default model.
r_1332: OTRA14 | 1-Hexadecene [extracellular] => 1-Hexadecene [cytosol] | several | - | otrA14 | - Closed in the default model.
r_1333: OTRA15 | Stearate [extracellular] => Stearate [cytosol] | several | - | otrA15 | - Closed in the default model.
r_1334: OTRA16 | Stearene [extracellular] => 1-Octadecene [cytosol] | several | - | otrA16 | - Closed in the default model.
r_1337: OTRA25 | Glycolaldehyde [extracellular] <=> Glycolaldehyde [cytosol] | several | - | otrA25 | -
r_1338: OTRA26 | Acetaldehyde [extracellular] <=> Acetaldehyde [cytosol] | several | - | otrA26 | -
r_1340: OTRA30 | Allantoin [extracellular] <=> Allantoin [cytosol] | several | - | otrA30 | -
r_1341: OTRA31 | Allantoate [extracellular] => Allantoate [cytosol] | several | - | otrA31 | - Closed in the default model.
r_1342: OTRA32 | Methane [extracellular] <=> Methane [cytosol] | several | - | otrA32 | -
r_0925: MITTRA5 | Methane [cytosol] <=> Methane [mitochondria] | several | - | mitTra5 | -
r_1343: OTRA33 | Adenosine3,5-bisphosphate [extracellular] <=> Adenosine3,5-bisphosphate [cytosol] | several | - | otrA33 | -
r_1344: OTRA34 | dTTP [extracellular] <=> dTTP [cytosol] | several | - | otrA34 | -
r_1346: OTRA36 | D-Glucosamine-6-phosphate [extracellular] <=> D-Glucosamine-6-phosphate [cytosol] | several | - | otrA36 | -
r_1350: OTRA40 | Oxidized Glutathione [extracellular] => Oxidizedglutathione [cytosol] | several | - | otrA40 | -
r_1351: OTRA41 | Spermine [extracellular] => Spermine [cytosol] | several | - | otrA41 | -
r_1352: OTRA42 | PimelicAcid [extracellular] => PimelicAcid [cytosol] | several | - | otrA42 | - Closed in the default model.
r_1353: OTRA45 | Ergosterol [extracellular] <=> Ergosterol [cytosol] | several | - | otrA45 | -
r_1354: OTRA46 | Zymosterol [extracellular] <=> Zymosterol [cytosol] | several | - | otrA46 | -
r_1388: PMTRA60 | Xanthine [extracellular] <=> Xanthine [cytosol] | several | - | pmtrA60 | -
r_1397: Sodium/Myo-Inositol Cotransporter | Myoinositol [extracellular] => myo-Inositol [cytosol] | several | - | smiT | - Closed in the default model.
r_1400: Solute Carrier Family 2 (Facilitated Glucose Transporter), Member 5 | Fructose [extracellular] => D-Fructose [cytosol] | several | - | gluT5 | -
r_1401: Solute Carrier Family 27 (Fatty Acid Transporter), Member 1 | Long-chaincarboxylicacid [extracellular] => Long-chaincarboxylicacid [cytosol] | several | - | sp | - Closed in the default model.
r_1402: Solute Carrier Family 5 (Choline Transporter), Member 7 | Choline [extracellular] => Choline [cytosol] | several | - | Slc5a7 | -
r_1405: Thymoma Viral Proto-Oncogene 1 | Trehalose [extracellular] => alpha,alpha-Trehalose6-phosphate [cytosol] | several | 2.7.1.- | aktL | -
r_1478: HPG17 | Carbondioxide [extracellular] <=> CO2 [cytosol] | several | - | - | -
r_1487: HPG31 | Sphinganine [cytosol] + FAD [mitochondria] => Sphingosine [cytosol] + FADH2 [mitochondria] | several | 1.3.99.- | - | -
r_1494: HPG41 | NADH [cytosol] + Ubiquinone-9 [cytosol] => NAD+ [cytosol] + Ubiquinol [cytosol] + 2 Hydrogen [extracellular] | several | - | - | -
r_1495: HPG44 | 2 Ubiquinol [cytosol] + Oxygen [cytosol] => 2 Ubiquinone-9 [cytosol] + 4 Hydrogen [extracellular] | several | - | - | -
r_1500: MITTRA36 | Butanoyl-CoA [cytosol] <=> Butanoyl-CoA [mitochondria] | several | - | - | -
r_1501: MITTRA37 | Butenoyl-CoA [cytosol] <=> Butenoyl-CoA [mitochondria] | several | - | - | -
r_1502: MITTRA38 | Malonyl-CoA [cytosol] <=> Malonyl-CoA [mitochondria] | several | - | - | -